Terpenoid backbone biosynthesis - Streptomyces cavourensis
KEGG pathway scav00900
Organism: Streptomyces cavourensis (Prokaryotes > Bacteria > Actinomycetota > Streptomyces)
Projected from a reference pathway through KEGG orthologs, so not all of it need apply to this organism.
Class: Metabolism > Metabolism of terpenoids and polyketides

Terpenoids, also known as isoprenoids, are a large class of natural products consisting of isoprene (C5) units. There are two biosynthetic pathways, the mevalonate pathway and the non-mevalonate pathway or the MEP/DOXP pathway, for the terpenoid building blocks: isopentenyl diphosphate (IPP) and dimethylallyl diphosphate (DMAPP). The action of prenyltransferases then generates higher-order building blocks: geranyl diphosphate (GPP), farsenyl diphosphate (FPP), and geranylgeranyl diphosphate (GGPP), which are the precursors of monoterpenoids (C10), sesquiterpenoids (C15), and diterpenoids (C20), respectively. Condensation of these building blocks gives rise to the precursors of sterols (C30) and carotenoids (C40). The MEP/DOXP pathway is absent in higher animals and fungi, but in green plants the MEP/DOXP and mevalonate pathways co-exist in separate cellular compartments. The MEP/DOXP pathway, operating in the plastids, is responsible for the formation of essential oil monoterpenes and linalyl acetate, some sesquiterpenes, diterpenes, and carotenoids and phytol. The mevalonate pathway, operating in the cytosol, gives rise to triterpenes, sterols, and most sesquiterpenes.

C5 isoprenoid biosynthesis, non-mevalonate pathway (module M00096, complete in this genome)
Step 1: D-Glyceraldehyde 3-phosphate + Pyruvate <=> 1-Deoxy-D-xylulose 5-phosphate. Pyruvate + D-Glyceraldehyde 3-phosphate <=> 1-Deoxy-D-xylulose 5-phosphate + CO2 (R05636, EC 2.2.1.7). Catalysed by 1-deoxy-D-xylulose-5-phosphate synthase: CVT27_24420, dxs (CVT27_27320).
Step 2: 1-Deoxy-D-xylulose 5-phosphate => 2-C-Methyl-D-erythritol 4-phosphate. 2-C-Methyl-D-erythritol 4-phosphate + NADP+ <=> 1-Deoxy-D-xylulose 5-phosphate + NADPH + H+ (R05688, EC 1.1.1.267). Catalysed by 1-deoxy-D-xylulose-5-phosphate reductoisomerase: CVT27_25710.
Step 3: 2-C-Methyl-D-erythritol 4-phosphate => 4-(Cytidine 5'-diphospho)-2-C-methyl-D-erythritol. 2-C-Methyl-D-erythritol 4-phosphate + CTP <=> 4-(Cytidine 5'-diphospho)-2-C-methyl-D-erythritol + Diphosphate (R05633, EC 2.7.7.60). Catalysed by 2-C-methyl-D-erythritol 4-phosphate cytidylyltransferase: CVT27_18400.
Step 4: 4-(Cytidine 5'-diphospho)-2-C-methyl-D-erythritol => 2-Phospho-4-(cytidine 5'-diphospho)-2-C-methyl-D-erythritol. 4-(Cytidine 5'-diphospho)-2-C-methyl-D-erythritol + ATP <=> 2-Phospho-4-(cytidine 5'-diphospho)-2-C-methyl-D-erythritol + ADP (R05634, EC 2.7.1.148). Catalysed by 4-diphosphocytidyl-2-C-methyl-D-erythritol kinase: CVT27_12455.
Step 5: 2-Phospho-4-(cytidine 5'-diphospho)-2-C-methyl-D-erythritol => 2-C-Methyl-D-erythritol 2,4-cyclodiphosphate. 2-Phospho-4-(cytidine 5'-diphospho)-2-C-methyl-D-erythritol <=> 2-C-Methyl-D-erythritol 2,4-cyclodiphosphate + CMP (R05637, EC 4.6.1.12). Catalysed by 2-C-methyl-D-erythritol 2,4-cyclodiphosphate synthase: CVT27_18405.
Step 6: 2-C-Methyl-D-erythritol 2,4-cyclodiphosphate => 1-Hydroxy-2-methyl-2-butenyl 4-diphosphate. 2-C-Methyl-D-erythritol 2,4-cyclodiphosphate + 2 Reduced ferredoxin <=> 1-Hydroxy-2-methyl-2-butenyl 4-diphosphate + H2O + 2 Oxidized ferredoxin (R08689, EC 1.17.7.1). Catalysed by (E)-4-hydroxy-3-methylbut-2-enyl-diphosphate synthase: CVT27_24425, CVT27_25720. Alternatively: 1-Hydroxy-2-methyl-2-butenyl 4-diphosphate + H2O + Oxidized flavodoxin <=> 2-C-Methyl-D-erythritol 2,4-cyclodiphosphate + Reduced flavodoxin (R10859, EC 1.17.7.3). Catalysed by (E)-4-hydroxy-3-methylbut-2-enyl-diphosphate synthase: CVT27_24425, CVT27_25720.
Step 7: 1-Hydroxy-2-methyl-2-butenyl 4-diphosphate => Isopentenyl diphosphate. 1-Hydroxy-2-methyl-2-butenyl 4-diphosphate + 2 Reduced ferredoxin + 2 H+ <=> Isopentenyl diphosphate + 2 Oxidized ferredoxin + H2O (R05884, EC 1.17.7.4). Catalysed by 4-hydroxy-3-methylbut-2-en-1-yl diphosphate reductase: CVT27_10275, CVT27_22405, ispH (CVT27_24410).
Step 8: Isopentenyl diphosphate <=> Dimethylallyl diphosphate (R01123, EC 5.3.3.2). Catalysed by isopentenyl-diphosphate Delta-isomerase: CVT27_29960.

C10-C20 isoprenoid biosynthesis, bacteria (module M00364, complete in this genome)
Step 1: Dimethylallyl diphosphate + Isopentenyl diphosphate => Geranyl diphosphate. Dimethylallyl diphosphate + Isopentenyl diphosphate <=> Diphosphate + Geranyl diphosphate (R01658, EC 2.5.1.1). Catalysed by geranylgeranyl diphosphate synthase, type I: CVT27_23470, CVT27_24415, CVT27_30030, CVT27_31725, CVT27_32560.
Step 2: Geranyl diphosphate + Isopentenyl diphosphate => trans,trans-Farnesyl diphosphate. Geranyl diphosphate + Isopentenyl diphosphate <=> Diphosphate + trans,trans-Farnesyl diphosphate (R02003, EC 2.5.1.10). Catalysed by geranylgeranyl diphosphate synthase, type I: CVT27_23470, CVT27_24415, CVT27_30030, CVT27_31725, CVT27_32560.
Step 3: trans,trans-Farnesyl diphosphate + Isopentenyl diphosphate => Geranylgeranyl diphosphate. trans,trans-Farnesyl diphosphate + Isopentenyl diphosphate <=> Diphosphate + Geranylgeranyl diphosphate (R02061, EC 2.5.1.29). Catalysed by geranylgeranyl diphosphate synthase, type I: CVT27_23470, CVT27_24415, CVT27_30030, CVT27_31725, CVT27_32560.

Further reactions
* Acetyl-CoA <=> Acetoacetyl-CoA. 2 Acetyl-CoA <=> CoA + Acetoacetyl-CoA (R00238, EC 2.3.1.16, 2.3.1.9). Catalysed by acetyl-CoA C-acetyltransferase: CVT27_00480, CVT27_06740, CVT27_08430, CVT27_11960, CVT27_13300, CVT27_24085, CVT27_27855, CVT27_29865.
* trans-Anhydromevalonate 5-phosphate => Isopentenyl phosphate. trans-Anhydromevalonate 5-phosphate <=> Isopentenyl phosphate + CO2 (R12895, EC 4.1.1.126). Catalysed by flavin prenyltransferase: CVT27_13395.
* Geranyl diphosphate + Isopentenyl diphosphate => 2-cis,6-trans-Farnesyl diphosphate. Geranyl diphosphate + Isopentenyl diphosphate <=> 2-cis,6-trans-Farnesyl diphosphate + Diphosphate (R08528, EC 2.5.1.68). Catalysed by short-chain Z-isoprenyl diphosphate synthase: CVT27_22265.
* 1-Hydroxy-2-methyl-2-butenyl 4-diphosphate => Dimethylallyl diphosphate. Dimethylallyl diphosphate + 2 Oxidized ferredoxin + H2O <=> 1-Hydroxy-2-methyl-2-butenyl 4-diphosphate + 2 Reduced ferredoxin + 2 H+ (R08210, EC 1.17.7.4). Catalysed by 4-hydroxy-3-methylbut-2-en-1-yl diphosphate reductase: CVT27_10275, CVT27_22405, ispH.
* trans,trans-Farnesyl diphosphate => di-trans,poly-cis-Undecaprenyl diphosphate. trans,trans-Farnesyl diphosphate + 8 Isopentenyl diphosphate <=> di-trans,poly-cis-Undecaprenyl diphosphate + 8 Diphosphate (R06447, EC 2.5.1.31). Catalysed by undecaprenyl diphosphate synthase: CVT27_09235.

Modules complete in this genome
* C10-C20 isoprenoid biosynthesis, bacteria (M00364)
* C10-C20 isoprenoid biosynthesis, archaea (M00365)
* C5 isoprenoid biosynthesis, non-mevalonate pathway (M00096)
